Peptidoglycan recycling in Fulvimarina manganoxydans

Class: Cell wall biogenesis. Proteins placed by automatic annotation (unreviewed entries).

Member: anhydro-N-acetylmuramic acid kinase (EC 2.7.1.170). Genes: anmK (SAMN06297251_10712, A0A1W2BP66)
  1,6-anhydro-N-acetyl-beta-muramate + ATP + H2O = N-acetyl-D-muramate 6-phosphate + ADP + H(+) [RHEA:24952]
